One subsystem of AGORA2 Actinomyces urogenitalis DSM 15434, a genome-scale metabolic model of Actinomyces urogenitalis DSM 15434, version 2.01: 18 reactions and 5 genes.

1. Hydrolysis of L-alanyl-L-aspartate, EC 3.4.11.23
   L-alanyl-L-aspartate + H2O ⇌ L-alanine + L-aspartate  (cytosol)
   Genes: (g.1979.peg.1225 or g.1979.peg.1879) or g.1979.peg.1486 or (g.1979.peg.2201 or g.1979.peg.409)
   MetaNetX MNXR63966

2. Hydrolysis of L-alanyl-L-glutamine, EC 3.4.11.23
   L-alanyl-L-glutamine + H2O ⇌ L-alanine + L-glutamine  (cytosol)
   Genes: (g.1979.peg.1225 or g.1979.peg.1879) or g.1979.peg.1486 or (g.1979.peg.2201 or g.1979.peg.409)
   MetaNetX MNXR63967

3. Hydrolysis of L-alanyl-L-glutamate, EC 3.4.11.23
   L-alanyl-L-glutamate + H2O ⇌ L-alanine + L-glutamate  (cytosol)
   Genes: (g.1979.peg.1225 or g.1979.peg.1879) or g.1979.peg.1486 or (g.1979.peg.2201 or g.1979.peg.409)
   MetaNetX MNXR46338

4. Hydrolysis of L-alanylglycine, EC 3.4.11.23
   L-alanylglycine + H2O ⇌ L-alanine + Glycine  (cytosol)
   Genes: (g.1979.peg.1225 or g.1979.peg.1879) or g.1979.peg.1486 or (g.1979.peg.2201 or g.1979.peg.409)
   MetaNetX MNXR63968

5. Hydrolysis of L-alanyl-L-histidine, EC 3.4.11.23
   L-alanyl-L-histidine + H2O ⇌ L-alanine + L-histidine  (cytosol)
   Genes: (g.1979.peg.1225 or g.1979.peg.1879) or g.1979.peg.1486 or (g.1979.peg.409 or g.1979.peg.2201)
   MetaNetX MNXR63969

6. Hydrolysis of L-alanyl-L-leucine, EC 3.4.11.23
   L-alanyl-L-leucine + H2O ⇌ L-alanine + L-leucine  (cytosol)
   Genes: (g.1979.peg.1225 or g.1979.peg.1879) or g.1979.peg.1486 or (g.1979.peg.409 or g.1979.peg.2201)
   MetaNetX MNXR14387

7. Hydrolysis of L-alanyl-L-threonine, EC 3.4.11.23
   L-alanyl-L-threonine + H2O ⇌ L-alanine + L-threonine  (cytosol)
   Genes: (g.1979.peg.1879 or g.1979.peg.1225) or g.1979.peg.1486 or (g.1979.peg.2201 or g.1979.peg.409)
   MetaNetX MNXR80879

8. Hydrolysis of L-methionyl-L-alanine, EC 3.4.11.23
   H2O + L-methionyl-L-alanine ⇌ L-alanine + L-methionine  (cytosol)
   Genes: (g.1979.peg.1879 or g.1979.peg.1225) or g.1979.peg.1486 or (g.1979.peg.409 or g.1979.peg.2201)
   MetaNetX MNXR80876

9. Hydrolysis of Glycyl-L-methionine, EC 3.4.11.23
   Glycyl-L-methionine + H2O ⇌ Glycine + L-methionine  (cytosol)
   Genes: (g.1979.peg.1879 or g.1979.peg.1225) or g.1979.peg.1486 or (g.1979.peg.409 or g.1979.peg.2201)
   MetaNetX MNXR63965

10. Hydrolysis of Glycyl-L-asparagine, EC 3.4.11.23
   Glycyl-L-asparagine + H2O ⇌ L-asparagine + Glycine  (cytosol)
   Genes: (g.1979.peg.1225 or g.1979.peg.1879) or g.1979.peg.1486 or (g.1979.peg.2201 or g.1979.peg.409)
   MetaNetX MNXR63971

11. Hydrolysis of Glycyl-L-aspartate, EC 3.4.11.23
   Glycyl-L-aspartate + H2O ⇌ L-aspartate + Glycine  (cytosol)
   Genes: (g.1979.peg.1225 or g.1979.peg.1879) or g.1979.peg.1486 or (g.1979.peg.2201 or g.1979.peg.409)
   MetaNetX MNXR63975

12. Hydrolysis of Glycyl-L-glutamine, EC 3.4.11.23
   Glycyl-L-glutamine + H2O ⇌ L-glutamine + Glycine  (cytosol)
   Genes: (g.1979.peg.1225 or g.1979.peg.1879) or g.1979.peg.1486 or (g.1979.peg.409 or g.1979.peg.2201)
   MetaNetX MNXR63972

13. Hydrolysis of Glycyl-L-glutamate, EC 3.4.11.23
   Glycyl-L-glutamate + H2O ⇌ L-glutamate + Glycine  (cytosol)
   Genes: (g.1979.peg.1879 or g.1979.peg.1225) or g.1979.peg.1486 or (g.1979.peg.409 or g.1979.peg.2201)
   MetaNetX MNXR63973

14. Hydrolysis of Glycylleucine, EC 3.4.11.2
   Glycylleucine + H2O ⇌ Glycine + L-leucine  (cytosol)
   Genes: (g.1979.peg.1225 or g.1979.peg.1879) or g.1979.peg.1486 or (g.1979.peg.2201 or g.1979.peg.409)
   MetaNetX MNXR100349

15. Hydrolysis of Glycylphenylalanine, EC 3.4.11.2
   Glycylphenylalanine + H2O ⇌ Glycine + L-phenylalanine  (cytosol)
   Genes: (g.1979.peg.1879 or g.1979.peg.1225) or g.1979.peg.1486 or (g.1979.peg.2201 or g.1979.peg.409)
   MetaNetX MNXR100357

16. Hydrolysis of Prolylglycine, EC 3.4.13.18
   Glycylproline + H2O ⇌ Glycine + L-proline  (cytosol)
   Genes: (g.1979.peg.1879 or g.1979.peg.1225) or g.1979.peg.1486 or (g.1979.peg.409 or g.1979.peg.2201)
   MetaNetX MNXR100360

17. Hydrolysis of Glycyl-L-tyrosine, EC 3.4.11.23
   Glycyl-L-tyrosine + H2O ⇌ Glycine + L-tyrosine  (cytosol)
   Genes: (g.1979.peg.1879 or g.1979.peg.1225) or g.1979.peg.1486 or (g.1979.peg.2201 or g.1979.peg.409)
   MetaNetX MNXR29607

18. Gly-Cys aminopeptidase
   Gly-Cys + H2O → L-cysteine + Glycine  (cytosol)
   Genes: (g.1979.peg.1879 or g.1979.peg.1225) or g.1979.peg.1486 or (g.1979.peg.2201 or g.1979.peg.409)
   MetaNetX MNXR29604

Subsystem: Peptide metabolism